A KEGG organism pathway
Organism: Thiothrix unzii (Prokaryotes > Bacteria > other Gammaproteobacteria > Thiothrix)
Genes are placed on KEGG's reference pathway by orthology. The organism may not use every step.
Only part of this genome's gene assignments is listed here.

Reaction sequence 1
(1) GDP-mannose => GDP-4-dehydro-6-deoxy-D-mannose. GDP-mannose <=> GDP-4-dehydro-6-deoxy-D-mannose + H2O (R00888, EC 4.2.1.47). Catalysed by GDPmannose 4,6-dehydratase: gmd (J9260_12895).
(2) GDP-4-dehydro-6-deoxy-D-mannose => GDP-6-deoxy-D-talose. GDP-6-deoxy-D-talose + NAD+ <=> GDP-4-dehydro-6-deoxy-D-mannose + NADH + H+ (R03396, EC 1.1.1.135). Catalysed by GDP-6-deoxy-D-talose 4-dehydrogenase: J9260_12900. Alternatively: GDP-6-deoxy-D-talose + NADP+ <=> GDP-4-dehydro-6-deoxy-D-mannose + NADPH + H+ (R03398, EC 1.1.1.135). Catalysed by GDP-6-deoxy-D-talose 4-dehydrogenase: J9260_12900.

Reaction sequence 2 (genes listed for only part of it)
(1) D-Mannose => D-Mannose 6-phosphate. Reaction R01326.
(2) D-Mannose 6-phosphate <=> D-Mannose 1-phosphate (R01818, EC 5.4.2.8). Catalysed by phosphomannomutase: J9260_12815.
(3) D-Mannose 1-phosphate => GDP-mannose. GTP + D-Mannose 1-phosphate <=> Diphosphate + GDP-mannose (R00885, EC 2.7.7.13). Catalysed by mannose-1-phosphate guanylyltransferase: J9260_02240; mannose-1-phosphate guanylyltransferase: J9260_12810.

Further reactions
D-Fructose => D-Fructose 6-phosphate. ATP + D-Fructose <=> ADP + D-Fructose 6-phosphate (R00760, EC 2.7.1.4). Catalysed by fructokinase: J9260_00300.
D-Fructose 6-phosphate => D-Fructose 1,6-bisphosphate. ATP + D-Fructose 6-phosphate <=> ADP + D-Fructose 1,6-bisphosphate (R00756, EC 2.7.1.11). Catalysed by ATP-dependent phosphofructokinase / diphosphate-dependent phosphofructokinase: J9260_16745.
D-Fructose 1,6-bisphosphate => D-Fructose 6-phosphate. D-Fructose 1,6-bisphosphate + H2O <=> D-Fructose 6-phosphate + Orthophosphate (R00762, EC 3.1.3.11). Catalysed by fructose-1,6-bisphosphatase I: J9260_16140.
D-Fructose 6-phosphate <=> D-Fructose 1,6-bisphosphate. Diphosphate + D-Fructose 6-phosphate <=> Orthophosphate + D-Fructose 1,6-bisphosphate (R00764, EC 2.7.1.90). Catalysed by ATP-dependent phosphofructokinase / diphosphate-dependent phosphofructokinase: J9260_16745.
D-Fructose 1,6-bisphosphate <=> D-Glyceraldehyde 3-phosphate. D-Fructose 1,6-bisphosphate <=> Glycerone phosphate + D-Glyceraldehyde 3-phosphate (R01068, EC 4.1.2.13). Catalysed by fructose-bisphosphate aldolase, class II: fba (J9260_16465).
D-Glyceraldehyde 3-phosphate <=> Glycerone phosphate (R01015, EC 5.3.1.1). Catalysed by triosephosphate isomerase (TIM): J9260_03690.
D-Fructose => D-Fructose 1-phosphate. ATP + D-Fructose <=> ADP + D-Fructose 1-phosphate (R00866, EC 2.7.1.3). Catalysed by ketohexokinase: J9260_07775.
D-Fructose 1-phosphate <=> Glycerone phosphate + D-Glyceraldehyde (R02568, EC 4.1.2.13). Catalysed by fructose-bisphosphate aldolase, class II: fba.

This pathway is Fructose and mannose metabolism - Thiothrix unzii.
KEGG pathway tun00051
Class: Metabolism > Carbohydrate metabolism

Modules complete in this genome
GDP-6-deoxy-Tal biosynthesis, GDP-Man => GDP-6-deoxy-Tal (M01019)
